# Glycerophospholipid metabolism - Xenopus tropicalis (tropical clawed frog)
KEGG pathway xtr00564
Organism: Xenopus tropicalis (tropical clawed frog) (Eukaryotes > Animals > Amphibians > Anura)
Genes are placed on KEGG's reference pathway by orthology. The organism may not use every step.
Class: Metabolism > Lipid metabolism

## Phosphatidylcholine (PC) biosynthesis, choline => PC (module M00090, complete in this genome)
(1) Choline => Choline phosphate. ATP + Choline <=> ADP + Choline phosphate (R01021, EC 2.7.1.32). Catalysed by choline/ethanolamine kinase: chkb (100145186), chka (496957).
(2) Choline phosphate => CDP-choline. CTP + Choline phosphate <=> Diphosphate + CDP-choline (R01890, EC 2.7.7.15). Catalysed by choline-phosphate cytidylyltransferase: pcyt1b (100488883), pcyt1a (100496938).
(3) CDP-choline => Phosphatidylcholine. CDP-choline + 1,2-Diacyl-sn-glycerol <=> CMP + Phosphatidylcholine (R01321, EC 2.7.8.2). Catalysed by diacylglycerol cholinephosphotransferase: chpt1 (100216268); choline/ethanolamine phosphotransferase: cept1 (549188).

## Phosphatidylcholine (PC) biosynthesis, PE => PC (module M00091, complete in this genome)
(1) Phosphatidylethanolamine => Phosphatidyl-N-methylethanolamine. S-Adenosyl-L-methionine + Phosphatidylethanolamine <=> S-Adenosyl-L-homocysteine + Phosphatidyl-N-methylethanolamine (R02056, EC 2.1.1.17). Catalysed by phosphatidylethanolamine/phosphatidyl-N-methylethanolamine N-methyltransferase: pemt (448594).
(2) Phosphatidyl-N-methylethanolamine => Phosphatidyl-N-dimethylethanolamine. S-Adenosyl-L-methionine + Phosphatidyl-N-methylethanolamine <=> S-Adenosyl-L-homocysteine + Phosphatidyl-N-dimethylethanolamine (R03424, EC 2.1.1.71). Catalysed by phosphatidylethanolamine/phosphatidyl-N-methylethanolamine N-methyltransferase: pemt.
(3) Phosphatidyl-N-dimethylethanolamine => Phosphatidylcholine. S-Adenosyl-L-methionine + Phosphatidyl-N-dimethylethanolamine <=> S-Adenosyl-L-homocysteine + Phosphatidylcholine (R01320, EC 2.1.1.71). Catalysed by phosphatidylethanolamine/phosphatidyl-N-methylethanolamine N-methyltransferase: pemt.

## Phosphatidylethanolamine (PE) biosynthesis, ethanolamine => PE (module M00092, complete in this genome)
(1) Ethanolamine => Ethanolamine phosphate. ATP + Ethanolamine <=> ADP + Ethanolamine phosphate (R01468, EC 2.7.1.82). Catalysed by ethanolamine kinase: etnk1 (116409664); choline/ethanolamine kinase: chkb, chka.
(2) Ethanolamine phosphate => CDP-ethanolamine. CTP + Ethanolamine phosphate <=> Diphosphate + CDP-ethanolamine (R02038, EC 2.7.7.14). Catalysed by ethanolamine-phosphate cytidylyltransferase: pcyt2 (496753).
(3) CDP-ethanolamine => Phosphatidylethanolamine. CDP-ethanolamine + 1,2-Diacyl-sn-glycerol <=> CMP + Phosphatidylethanolamine (R02057, EC 2.7.8.1). Catalysed by ethanolaminephosphotransferase: selenoi2 (100145789), selenoi (448097); choline/ethanolamine phosphotransferase: cept1.

## Phosphatidylethanolamine (PE) biosynthesis, PA => PS => PE (module M00093, partly present)
(1) Phosphatidate => CDP-diacylglycerol. CTP + Phosphatidate <=> Diphosphate + CDP-diacylglycerol (R01799, EC 2.7.7.41). Catalysed by phosphatidate cytidylyltransferase: cds2 (100144929), cds1 (100496577).
(2) CDP-diacylglycerol => Phosphatidylserine. Reaction R01800. No gene is listed for this step.
(3) Phosphatidylserine => Phosphatidylethanolamine. Phosphatidylserine <=> Phosphatidylethanolamine + CO2 (R02055, EC 4.1.1.65). Catalysed by phosphatidylserine decarboxylase: pisdl (448069), pisd (779896).

## Further reactions
  Choline => Acetylcholine. Acetyl-CoA + Choline <=> CoA + Acetylcholine (R01023, EC 2.3.1.6). Catalysed by choline O-acetyltransferase: chat (100485221).
  Acetylcholine => Choline. Acetylcholine + H2O <=> Choline + Acetate (R01026, EC 3.1.1.7). Catalysed by acetylcholinesterase: ache (100490673).
  Choline phosphate => Choline. Choline phosphate + H2O <=> Choline + Orthophosphate (R06871, EC 3.1.3.75). Catalysed by phosphoethanolamine/phosphocholine phosphatase: phospho1 (100492656).
  Phosphatidylcholine => Phosphatidate. Phosphatidylcholine + H2O <=> Phosphatidate + Choline (R01310, EC 3.1.4.4). Catalysed by phospholipase D1/2: pld2 (100216200), pld1 (100379682); phospholipase D3/4: pld3 (496432).
  Phosphatidate => 1,2-Diacyl-sn-glycerol. Phosphatidate + H2O <=> 1,2-Diacyl-sn-glycerol + Orthophosphate (R02239, EC 3.1.3.4). Catalysed by phospholipid phosphatase: XB5961369 (100135382), plpp2 (394722), plpp1 (496488), plpp3 (549612); phosphatidate phosphatase LPIN: lpin3 (100495572), lpin1 (779950), lpin2 (779972); diacylglycerol diphosphate phosphatase / phosphatidate phosphatase: plpp5 (100158576), plpp4 (100487728).
  1,2-Diacyl-sn-glycerol => Phosphatidate. ATP + 1,2-Diacyl-sn-glycerol <=> ADP + Phosphatidate (R02240, EC 2.7.1.107). Catalysed by diacylglycerol kinase (ATP): dgkb (100124765), dgka (100124931), dgkh (100486581), dgke (100489119), dgki (100491416), dgkd (100492122), dgkz (100496839), dgkk (100496859), dgkq (733958).
  Phosphatidylcholine => 1-Acyl-sn-glycero-3-phosphocholine. Phosphatidylcholine + H2O <=> 1-Acyl-sn-glycero-3-phosphocholine + Fatty acid (R01315, EC 3.1.1.4). Catalysed by secretory phospholipase A2: proca1 (100145034), pla2g1b (100145529), pla2g2e (100496855), pla2g2d (100499402), pla2g1bl (105945485), pla2g3 (105946306), 116407702, pla2g10 (116407767), pla2g12b (493298), pla2g12a (549850); phospholipase B1, membrane-associated: 100492667, plb1 (100495859), 101732808; cytosolic phospholipase A2: pla2g4a (100145731), jmjd7-pla2g4b (100485430), pla2g4f (100497525), pla2g4d (105948093); calcium-independent phospholipase A2: pla2g6 (780118); HRAS-like suppressor 3: plaat3 (100380106), plaat4 (100486897).
  1-Acyl-sn-glycero-3-phosphocholine => Phosphatidylcholine. Acyl-CoA + 1-Acyl-sn-glycero-3-phosphocholine <=> CoA + Phosphatidylcholine (R01318, EC 2.3.1.23). Catalysed by lysophosphatidylcholine acyltransferase / lyso-PAF acetyltransferase: lpcat2 (100124943), lpcat1 (100487143); lysophospholipid acyltransferase: lpcat4 (548367); lysophospholipid acyltransferase 5: lpcat3 (100498491).
  Phosphatidylcholine => 2-Acyl-sn-glycero-3-phosphocholine. Phosphatidylcholine + H2O <=> 2-Acyl-sn-glycero-3-phosphocholine + Fatty acid (R01316, EC 3.1.1.32). Catalysed by HRAS-like suppressor 3: plaat3, plaat4.
  Phosphatidylcholine => 1-Acyl-sn-glycero-3-phosphocholine. Phosphatidylcholine + Sterol <=> 1-Acyl-sn-glycero-3-phosphocholine + Steryl ester (R02114, EC 2.3.1.43). Catalysed by lecithin-cholesterol acyltransferase: lcat (448241).
  1-Acyl-sn-glycero-3-phosphocholine => sn-Glycero-3-phosphocholine. 1-Acyl-sn-glycero-3-phosphocholine + H2O <=> sn-Glycero-3-phosphocholine + Fatty acid (R02746, EC 3.1.1.5). Catalysed by lysophospholipase I: lypla1 (448212); lysophospholipase III: pla2g15 (100124780); phospholipase B1, membrane-associated: 100492667, plb1, 101732808; lysophospholipid hydrolase: pnpla7 (100036730), pnpla6 (100489110).
  sn-Glycero-3-phosphocholine => sn-Glycerol 3-phosphate + Choline. sn-Glycero-3-phosphocholine + H2O <=> Choline + sn-Glycerol 3-phosphate (R01030, EC 3.1.4.2). Catalysed by glycerophosphocholine phosphodiesterase GPCPD1: gpcpd1 (100216176); glycerophosphocholine phosphodiesterase: gdpd5 (100145750).
  sn-Glycerol 3-phosphate <=> Glycerone phosphate. sn-Glycerol 3-phosphate + NAD+ <=> Glycerone phosphate + NADH + H+ (R00842, EC 1.1.1.8). Catalysed by glycerol-3-phosphate dehydrogenase (NAD+): 101732858, gpd1l (394623), gpd1 (448519).
  Glycerone phosphate => Acylglycerone phosphate. Acyl-CoA + Glycerone phosphate <=> CoA + Acylglycerone phosphate (R01013, EC 2.3.1.42). Catalysed by glyceronephosphate O-acyltransferase: 100494829, gnpat (733943).
  1-Acyl-sn-glycerol 3-phosphate => Phosphatidate. Phosphatidate + CoA <=> 1-Acyl-sn-glycerol 3-phosphate + Acyl-CoA (R02241, EC 2.3.1.51). Catalysed by lysophosphatidate acyltransferase: agpat1 (100037898), agpat2 (100170486); lysocardiolipin and lysophospholipid acyltransferase: lclat1 (100216057); lysophospholipid acyltransferase 1/2: mboat2 (100124655), mboat1 (100495384), 101732347; lysophosphatidic acid acyltransferase / lysophosphatidylinositol acyltransferase: agpat3 (493481), agpat4 (496716); lysophosphatidiate acyltransferase: agpat5 (548718).
  sn-Glycerol 3-phosphate <=> Glycerone phosphate. sn-Glycerol 3-phosphate + FAD <=> Glycerone phosphate + FADH2 (R00848, EC 1.1.5.3). Catalysed by glycerol-3-phosphate dehydrogenase: gpd2 (779615).
  sn-Glycerol 3-phosphate => 1-Acyl-sn-glycerol 3-phosphate. sn-Glycerol 3-phosphate + Acyl-CoA <=> 1-Acyl-sn-glycerol 3-phosphate + CoA (R00851, EC 2.3.1.15). Catalysed by glycerol-3-phosphate O-acyltransferase 1/2: gpat2 (100485671), gpam (780019); glycerol-3-phosphate O-acyltransferase 3/4: gpat4 (100170573), gpat3 (100485787).
  CDP-glycerol => sn-Glycerol 3-phosphate. CDP-glycerol + H2O <=> CMP + sn-Glycerol 3-phosphate (R00855, EC 3.6.1.16). Catalysed by manganese-dependent ADP-ribose/CDP-alcohol diphosphatase: adprm.2 (100498212), adprm (493375).
  Phosphatidylcholine => Phosphatidylserine. Phosphatidylcholine + L-Serine <=> Phosphatidylserine + Choline (R07377). Catalysed by phosphatidylserine synthase 1: ptdss1 (100145636).
  Phosphatidylserine => 2-Acyl-sn-glycero-3-phosphoserine. Phosphatidylserine + H2O <=> 2-Acyl-sn-glycero-3-phosphoserine + Fatty acid (R04034, EC 3.1.1.111, 3.1.1.32). Catalysed by phosphatidylserine sn-1 acylhydrolase: pla1a (100490448); HRAS-like suppressor 3: plaat3, plaat4.
  2-Acyl-sn-glycero-3-phosphocholine => sn-Glycero-3-phosphocholine. 2-Acyl-sn-glycero-3-phosphocholine + H2O <=> sn-Glycero-3-phosphocholine + Fatty acid (R02747, EC 3.1.1.5). Catalysed by lysophospholipase II: lypla2 (394905); phospholipase B1, membrane-associated: 100492667, plb1, 101732808; lysophospholipid hydrolase: pnpla7, pnpla6.
  Phosphatidylethanolamine => Phosphatidate. Phosphatidylethanolamine + H2O <=> Ethanolamine + Phosphatidate (R02051, EC 3.1.4.4). Catalysed by phospholipase D1/2: pld2, pld1; phospholipase D3/4: pld3.
  Phosphatidylethanolamine => Ethanolamine phosphate + 1,2-Diacyl-sn-glycerol. Phosphatidylethanolamine + H2O <=> 1,2-Diacyl-sn-glycerol + Ethanolamine phosphate (R02052, EC 3.1.4.62). Catalysed by sphingomyelin synthase / ceramide phosphoethanolamine synthase / phosphatidylethanolamine phospholipase C: sgms1 (493559), sgms2 (496853); ceramide phosphoethanolamine synthase / phosphatidylethanolamine phospholipase C: samd8 (548951).
  Ethanolamine phosphate => Acetaldehyde. Ethanolamine phosphate + H2O <=> Acetaldehyde + Ammonia + Orthophosphate (R00748, EC 4.2.3.2). Catalysed by ethanolamine-phosphate phospho-lyase: etnppl (100124921).
  Ethanolamine phosphate => N-Methylethanolamine phosphate. S-Adenosyl-L-methionine + Ethanolamine phosphate <=> S-Adenosyl-L-homocysteine + N-Methylethanolamine phosphate (R02037, EC 2.1.1.103). Catalysed by phosphoethanolamine N-methyltransferase: pmt (100124841).
  N-Methylethanolamine phosphate => Phosphodimethylethanolamine. S-Adenosyl-L-methionine + N-Methylethanolamine phosphate <=> S-Adenosyl-L-homocysteine + Phosphodimethylethanolamine (R06868, EC 2.1.1.103). Catalysed by phosphoethanolamine N-methyltransferase: pmt.
  Phosphodimethylethanolamine => Choline phosphate. S-Adenosyl-L-methionine + Phosphodimethylethanolamine <=> S-Adenosyl-L-homocysteine + Choline phosphate (R06869, EC 2.1.1.103). Catalysed by phosphoethanolamine N-methyltransferase: pmt.
  Ethanolamine phosphate => Ethanolamine. Ethanolamine phosphate + H2O <=> Ethanolamine + Orthophosphate (R06870, EC 3.1.3.75). Catalysed by phosphoethanolamine/phosphocholine phosphatase: phospho1.
  Phosphatidylethanolamine => 1-Acyl-sn-glycero-3-phosphoethanolamine. Phosphatidylethanolamine + H2O <=> 1-Acyl-sn-glycero-3-phosphoethanolamine + Fatty acid (R02053, EC 3.1.1.4). Catalysed by secretory phospholipase A2: proca1, pla2g1b, pla2g2e, pla2g2d, pla2g1bl, pla2g3, 116407702, pla2g10, pla2g12b, pla2g12a; phospholipase B1, membrane-associated: 100492667, plb1, 101732808; cytosolic phospholipase A2: pla2g4a, jmjd7-pla2g4b, pla2g4f, pla2g4d; calcium-independent phospholipase A2: pla2g6; HRAS-like suppressor 3: plaat3, plaat4.
  1-Acyl-sn-glycero-3-phosphoethanolamine => sn-Glycero-3-phosphoethanolamine. 1-Acyl-sn-glycero-3-phosphoethanolamine + H2O <=> Fatty acid + sn-Glycero-3-phosphoethanolamine (R03416, EC 3.1.1.5). Catalysed by lysophospholipase I: lypla1; phospholipase B1, membrane-associated: 100492667, plb1, 101732808; lysophospholipid hydrolase: pnpla7, pnpla6.
  sn-Glycero-3-phosphoethanolamine => Ethanolamine + sn-Glycerol 3-phosphate. sn-Glycero-3-phosphoethanolamine + H2O <=> Ethanolamine + sn-Glycerol 3-phosphate (R01470, EC 3.1.4.2). Catalysed by glycerophosphocholine phosphodiesterase GPCPD1: gpcpd1; glycerophosphocholine phosphodiesterase: gdpd5.
  1-Acyl-sn-glycero-3-phosphoethanolamine => Phosphatidylethanolamine. Phosphatidylethanolamine + CoA <=> 1-Acyl-sn-glycero-3-phosphoethanolamine + Acyl-CoA (R04480, EC 2.3.1.23). Catalysed by lysophospholipid acyltransferase: lpcat4; lysophospholipid acyltransferase 5: lpcat3; lysophospholipid acyltransferase 1/2: mboat2, mboat1, 101732347.
  Phosphatidylethanolamine => 2-Acyl-sn-glycero-3-phosphoethanolamine. Phosphatidylethanolamine + H2O <=> 2-Acyl-sn-glycero-3-phosphoethanolamine + Fatty acid (R02054, EC 3.1.1.32). Catalysed by HRAS-like suppressor 3: plaat3, plaat4.
  2-Acyl-sn-glycero-3-phosphoethanolamine => sn-Glycero-3-phosphoethanolamine. 2-Acyl-sn-glycero-3-phosphoethanolamine + H2O <=> Fatty acid + sn-Glycero-3-phosphoethanolamine (R03417, EC 3.1.1.5). Catalysed by lysophospholipase II: lypla2; phospholipase B1, membrane-associated: 100492667, plb1, 101732808; lysophospholipid hydrolase: pnpla7, pnpla6.
  Phosphatidylethanolamine => Phosphatidylserine. Phosphatidylethanolamine + L-Serine <=> Phosphatidylserine + Ethanolamine (R07376, EC 2.7.8.29). Catalysed by phosphatidylserine synthase 2: ptdss2 (780129).
  CDP-diacylglycerol => Phosphatidylglycerophosphate. CDP-diacylglycerol + sn-Glycerol 3-phosphate <=> CMP + Phosphatidylglycerophosphate (R01801, EC 2.7.8.5). Catalysed by CDP-diacylglycerol---glycerol-3-phosphate 3-phosphatidyltransferase: pgs1 (100158650).
  CDP-diacylglycerol + Phosphatidylglycerol => Cardiolipin. Phosphatidylglycerol + CDP-diacylglycerol <=> Cardiolipin + CMP (R02030, EC 2.7.8.41). Catalysed by cardiolipin synthase (CMP-forming): crls1 (780303).
  Monolysocardiolipin => Cardiolipin. Acyl-CoA + Monolysocardiolipin <=> CoA + Cardiolipin (R09037, EC 2.3.1.-). Catalysed by monolysocardiolipin acyltransferase: tafazzin (549220); lysocardiolipin and lysophospholipid acyltransferase: lclat1.
  CDP-diacylglycerol => 1-Phosphatidyl-D-myo-inositol. CDP-diacylglycerol + myo-Inositol <=> CMP + 1-Phosphatidyl-D-myo-inositol (R01802, EC 2.7.8.11). Catalysed by CDP-diacylglycerol--inositol 3-phosphatidyltransferase: cdipt (779827).
  1-Acylglycerophosphoinositol => 1-Phosphatidyl-D-myo-inositol. Acyl-CoA + 1-Acylglycerophosphoinositol <=> CoA + 1-Phosphatidyl-D-myo-inositol (R09034, EC 2.3.1.-). Catalysed by lysocardiolipin and lysophospholipid acyltransferase: lclat1; lysophospholipid acyltransferase 7: mboat7 (100380044); lysophosphatidic acid acyltransferase / lysophosphatidylinositol acyltransferase: agpat3, agpat4.
  1-Acyl-sn-glycero-3-phosphoserine => Phosphatidylserine. Acyl-CoA + 1-Acyl-sn-glycero-3-phosphoserine <=> CoA + Phosphatidylserine (R09035, EC 2.3.1.-). Catalysed by lysophospholipid acyltransferase: lpcat4; lysophospholipid acyltransferase 5: lpcat3; lysophospholipid acyltransferase 1/2: mboat2, mboat1, 101732347.
  1-Acyl-sn-glycero-3-phosphoglycerol => Phosphatidylglycerol. Acyl-CoA + 1-Acyl-sn-glycero-3-phosphoglycerol <=> CoA + Phosphatidylglycerol (R09036, EC 2.3.1.-). Catalysed by lysophosphatidylcholine acyltransferase / lyso-PAF acetyltransferase: lpcat2, lpcat1; lysophospholipid acyltransferase: lpcat4; lysocardiolipin and lysophospholipid acyltransferase: lclat1; lysophosphatidylglycerol acyltransferase 1: lpgat1 (100494107).

## Modules complete in this genome
  Phosphatidylcholine (PC) biosynthesis, choline => PC (M00090)
  Phosphatidylcholine (PC) biosynthesis, PE => PC (M00091)
  Phosphatidylethanolamine (PE) biosynthesis, ethanolamine => PE (M00092)
